Pentose and glucuronate interconversions in Francisella noatunensis subsp. orientalis (strain Toba 04)
Subsystem of Path2Models BMID000000142311, a genome-scale metabolic model of Francisella noatunensis subsp. orientalis (strain Toba 04). It holds 2 reactions and 2 genes.
The model assigns no subsystems; reactions are grouped by the KEGG pathway of their KEGG reaction, so a group may be only a fragment of its pathway. Arrows are two-way because the pipeline did not curate directions.

- D-xylulose 5-phosphate(2-) <=> D-ribulose 5-phosphate(2-) in the intracellular. D-Ribulose-5-phosphate 3-epimerase (EC 5.1.3.1), encoded by OOM_1607. KEGG R01529.
- H(+) + diphosphate(3-) + UDP-D-glucose(2-) <=> H(+) + UTP (3-) + alpha-D-glucose 1-phosphate(2-) in the intracellular. UTP:alpha-D-glucose-1-phosphate uridylyltransferase (EC 2.7.7.9), encoded by OOM_1405. KEGG R00289.

Genes: OOM_1607, OOM_1405